A KEGG organism pathway
Organism: Borreliella garinii CIP 103362 (Prokaryotes > Bacteria > Spirochaetota > Borreliella)
Derived from the reference map by orthology, which does not show that the pathway is active here.

Reaction sequence 1 (genes listed for only part of it)
Step 1: L-Methionine => S-Adenosyl-L-methionine. Orthophosphate + Diphosphate + S-Adenosyl-L-methionine <=> ATP + L-Methionine + H2O (R00177, EC 2.5.1.6). Catalysed by S-adenosylmethionine synthetase: BLA33_02440.
Step 2: S-Adenosyl-L-methionine => S-Adenosyl-L-homocysteine. Reaction R10404. No gene is listed for this step.
Step 3: S-Adenosyl-L-homocysteine => S-Ribosyl-L-homocysteine. S-Adenosyl-L-homocysteine + H2O <=> S-Ribosyl-L-homocysteine + Adenine (R00194, EC 3.2.2.9). Catalysed by adenosylhomocysteine nucleosidase: BLA33_01325, BLA33_02445.
Step 4: S-Ribosyl-L-homocysteine => L-Homocysteine. S-Ribosyl-L-homocysteine <=> (S)-4,5-Dihydroxypentane-2,3-dione + L-Homocysteine (R01291, EC 4.4.1.21). Catalysed by S-ribosylhomocysteine lyase: BLA33_02435.
Step 5: L-Homocysteine => L-Cystathionine. Reaction R10305. No gene is listed for this step.
Step 6: L-Cystathionine <=> L-Cysteine. Reaction R01001. No gene is listed for this step.

Further reactions
- 5'-Methylthioadenosine => 5-Methylthio-D-ribose. 5'-Methylthioadenosine + H2O <=> Adenine + 5-Methylthio-D-ribose (R01401, EC 3.2.2.9). Catalysed by adenosylhomocysteine nucleosidase: BLA33_01325, BLA33_02445.
- 5'-Methylthioadenosine => S-Methyl-5-thio-D-ribose 1-phosphate. 5'-Methylthioadenosine + Orthophosphate <=> Adenine + S-Methyl-5-thio-D-ribose 1-phosphate (R01402, EC 2.4.2.28). Catalysed by purine-nucleoside/S-methyl-5'-thioadenosine phosphorylase / adenosine deaminase: BLA33_01925.
- Mercaptopyruvate => 3-Mercaptolactate. 3-Mercaptolactate + NAD+ <=> Mercaptopyruvate + NADH + H+ (R03104, EC 1.1.1.27). Catalysed by L-lactate dehydrogenase: BLA33_03850.

The pathway described above: Cysteine and methionine metabolism - Borreliella garinii CIP 103362
KEGG pathway bgc00270
Class: Metabolism > Amino acid metabolism

Cysteine and methionine are sulfur-containing amino acids. Cysteine is synthesized from serine through different pathways in different organism groups. In bacteria and plants, cysteine is converted from serine (via acetylserine) by transfer of hydrogen sulfide. In animals, methionine-derived homocysteine is used as sulfur source and its condensation product with serine (cystathionine) is converted to cysteine. Cysteine is metabolized to pyruvate in multiple routes. Methionine is an essential amino acid, which animals cannot synthesize. In bacteria and plants, methionine is synthesized from aspartate. S-Adenosylmethionine (SAM), synthesized from methionine and ATP, is a methyl group donor in many important transfer reactions including DNA methylation for regulation of gene expression. SAM may also be used to regenerate methionine in the methionine salvage pathway.
